A KEGG organism pathway
Organism: Streptomyces phytohabitans (Prokaryotes > Bacteria > Actinomycetota > Streptomyces)
The steps and any description are KEGG's general ones. This genome's genes are matched to them by orthology.
Only part of this genome's gene assignments is listed here.

Genes
* ffs (ABXR15_12055): signal recognition particle 4.5S RNA [K01983]
* secA (ABXR15_17290): preprotein translocase subunit SecA [K03070; EC 7.4.2.8]
* secE (ABXR15_10000): preprotein translocase subunit SecE [K03073]
* secF (ABXR15_25480): preprotein translocase subunit SecF [K03074]
* secG (ABXR15_22530): preprotein translocase subunit SecG [K03075]
* secY (ABXR15_09780): preprotein translocase subunit SecY [K03076]
* lepB (ABXR15_05955): (GenBank) signal peptidase I [K03100; EC 3.4.21.89]
* lepB (ABXR15_05960): (GenBank) signal peptidase I [K03100; EC 3.4.21.89]
* lepB (ABXR15_05965): (GenBank) signal peptidase I [K03100; EC 3.4.21.89]
* lepB (ABXR15_05970): (GenBank) signal peptidase I [K03100; EC 3.4.21.89]
* lspA (ABXR15_21885): (GenBank) signal peptidase II [K03101; EC 3.4.23.36]
* ffh (ABXR15_06020): signal recognition particle subunit SRP54 [K03106; EC 3.6.5.4]
* ftsY (ABXR15_06050): fused signal recognition particle receptor [K03110]
* tatA (ABXR15_24885): sec-independent protein translocase protein TatA [K03116]
* tatC (ABXR15_24890): sec-independent protein translocase protein TatC [K03118]
* yajC (ABXR15_25470): preprotein translocase subunit YajC [K03210]
* yidC (ABXR15_13285): YidC/Oxa1 family membrane protein insertase [K03217]

The pathway described above: Protein export - Streptomyces phytohabitans
KEGG pathway spih03060
Class: Genetic Information Processing > Folding, sorting and degradation

The protein export is the active transport of proteins from the cytoplasm to the exterior of the cell, or to the periplasmic compartment in Gram-negative bacteria. The sec dependent pathway is the general protein export system that transports newly synthesized proteins into or across the cell membrane. The translocation channel is formed from a conserved trimeric membrane protein complex, called the Sec61/SecY complex. The twin-arginine translocation (Tat) pathway is another protein transport system that transports folded proteins in bacteria, archaea, and chloroplasts. Many Tat systems comprise three functionally different membrane proteins, TatA, TatB, and TatC, but TatA and TatE seem to have overlapping functions, with TatA having by far the more important role.
